# Phagosome - Astur gentilis (Northern goshawk)
KEGG pathway agen04145
Organism: Astur gentilis (Northern goshawk) (Eukaryotes > Animals > Birds > Accipitriformes)
Projected from a reference pathway through KEGG orthologs, so not all of it need apply to this organism.
Only part of this genome's gene assignments is listed here.
Class: Cellular Processes > Transport and catabolism

Phagocytosis is the process of taking in relatively large particles by a cell, and is a central mechanism in the tissue remodeling, inflammation, and defense against infectious agents. A phagosome is formed when the specific receptors on the phagocyte surface recognize ligands on the particle surface. After formation, nascent phagosomes progressively acquire digestive characteristics. This maturation of phagosomes involves regulated interaction with the other membrane organelles, including recycling endosomes, late endosomes and lysosomes. The fusion of phagosomes and lysosomes releases toxic products that kill most bacteria and degrade them into fragments. However, some bacteria have strategies to escape the bactericidal mechanisms associated with phagocytosis and survive within host phagocytes.

Interactions and regulation (reference wiring, genes placed by orthology)
  Key: -> activation, -| inhibition, => induced expression, =| repressed expression, --- binding, -+- dissociation, ..> indirect effect, -/- lost interaction, ... state change.
  the complex of EEA1 + RAB5A/RAB5B/RAB5C --- PIK3C3
  the complex of DYNC1H1/DYNC2H1/DYNC1I1 + RAB7A/RAB7B + RILP --- the complex of 126046746 [TUBA]/126046761 [TUBA] + TUBB/TUBB3/TUBB1
  126046746 [TUBA]/126046761 [TUBA] --- TUBB/TUBB3/TUBB1

Genes
  PIK3C3 (126035982): phosphatidylinositol 3-kinase catalytic subunit type 3 isoform X1 [K00914; EC 2.7.1.137]
  PIKFYVE (126040515): 1-phosphatidylinositol 3-phosphate 5-kinase isoform X1 [K00921; EC 2.7.1.150]
  PIK3CD (126038725): phosphatidylinositol 4,5-bisphosphate 3-kinase catalytic subunit delta isoform isoform X1 [K00922; EC 2.7.1.153]
  PIK3CB (126039498): phosphatidylinositol 4,5-bisphosphate 3-kinase catalytic subunit beta isoform [K00922; EC 2.7.1.153]
  PIK3CA (126039662): phosphatidylinositol 4,5-bisphosphate 3-kinase catalytic subunit alpha isoform [K00922; EC 2.7.1.153]
  126039357: intestinal-type alkaline phosphatase-like [K01077; EC 3.1.3.1]
  ALPL (126042470): alkaline phosphatase, tissue-nonspecific isozyme [K01077; EC 3.1.3.1]
  126041726: mast cell protease 1A-like [K01319; EC 3.4.21.20]
  CTSB (126046594): cathepsin B [K01363; EC 3.4.22.1]
  CTSL (126036206): procathepsin L [K01365; EC 3.4.22.15]
  126042196: procathepsin L-like isoform X1 [K01365; EC 3.4.22.15]
  126040215: cathepsin S-like [K01368; EC 3.4.22.27]
  126041273: LOW QUALITY PROTEIN: cathepsin S-like [K01368; EC 3.4.22.27]
  CTSK (126040213): cathepsin K isoform X1 [K01371; EC 3.4.22.38]
  CTSD (126047285): cathepsin D [K01379; EC 3.4.23.5]
  MMP9 (126045641): matrix metalloproteinase-9 [K01403; EC 3.4.24.35]
  DNM3 (126042333): dynamin-3 isoform X1 [K01528; EC 3.6.5.5]
  DNM1 (126052169): dynamin-1 isoform X1 [K01528; EC 3.6.5.5]
  ATP6V1H (126050903): V-type H+-transporting ATPase subunit H [K02144]
  126040689: V-type proton ATPase catalytic subunit A-like [K02145; EC 7.1.2.2]
  ATP6V1A (126048927): V-type proton ATPase catalytic subunit A [K02145; EC 7.1.2.2]
  ATP6V0D2 (126046675): V-type proton ATPase subunit d 2 [K02146]
  ATP6V1D (126049230): V-type H+-transporting ATPase subunit D [K02149]
  ATP6V1E1 (126047631): V-type H+-transporting ATPase subunit E [K02150]
  ATP6V1F (126044305): V-type H+-transporting ATPase subunit F [K02151]
  ATP6V1G1 (126052188): V-type proton ATPase subunit G 1 [K02152]
  ATP6V0C (126033945): V-type H+-transporting ATPase 16kDa proteolipid subunit [K02155]
  PIK3R1 (126035899): phosphatidylinositol 3-kinase regulatory subunit alpha isoform X1 [K02649]
  PIK3R2 (126041847): phosphatidylinositol 3-kinase regulatory subunit beta [K02649]
  PIK3R3 (126041935): phosphatidylinositol 3-kinase regulatory subunit gamma isoform X1 [K02649]
  ATP6V0B (126042128): V-type H+-transporting ATPase 21kDa proteolipid subunit [K03661]
  ATP6AP1 (126044274): V-type H+-transporting ATPase S1 subunit [K03662]
  C3 (126043161): complement C3 [K03990]
  126042578: mannose-binding lectin [K03991]
  RAC1 (126033973): ras-related C3 botulinum toxin substrate 1 isoform X1 [K04392]
  126041053: LOW QUALITY PROTEIN: ras-related C3 botulinum toxin substrate 1-like [K04392]
  DCTN1 (126051731): dynactin 1 [K04648]
  THBS4 (126035659): thrombospondin-4 [K04659]
  THBS3 (126041027): thrombospondin-3 [K04659]
  COMP (126041501): cartilage oligomeric matrix protein [K04659]
  THBS2 (126051639): thrombospondin-2 isoform X1 [K04659]
  CFTR (126044249): cystic fibrosis transmembrane conductance regulator [K05031; EC 5.6.1.6]
  126052283: toll-like receptor 1 [K05398]
  TAP1 (126034916): antigen peptide transporter 1 isoform X1 [K05653; EC 7.4.2.14]
  TAP2 (126034912): antigen peptide transporter 2 [K05654; EC 7.4.2.14]
  126043292: actin, cytoplasmic type 5 [K05692]
  ACTG1 (126043469): actin, cytoplasmic 2 [K05692]
  ACTB (126053368): actin, cytoplasmic 1 [K05692]
  ITGB1 (126037838): integrin beta-1 [K05719]
  CD36 (126044289): platelet glycoprotein 4 [K06259]
  ITGB2 (126041106): integrin beta-2 [K06464]
  ITGA2 (126036435): integrin alpha-2 [K06481]
  ITGA5 (126046661): LOW QUALITY PROTEIN: integrin alpha-5 [K06484]
  ITGAV (126042812): integrin alpha-V [K06487]
  ITGB3 (126038651): integrin beta-3 [K06493]
  MRC2 (126038649): C-type mannose receptor 2 [K06560]
  126043186: C-type lectin domain family 4 member L/M [K06563]
  ITGB5 (126042678): integrin beta-5 [K06588]
  126034962: class I histocompatibility antigen, F10 alpha chain-like isoform X1 [K06751]
  126034976: HLA class II histocompatibility antigen, DM beta chain-like isoform X1 [K06752]
  126034982: class II histocompatibility antigen, B-L beta chain-like isoform X1 [K06752]
  126034984: HLA class II histocompatibility antigen, DR alpha chain-like isoform X1 [K06752]
  126034989: class II histocompatibility antigen, M alpha chain [K06752]
  SEC61G (126045369): protein transport protein SEC61 subunit gamma and related proteins [K07342]
  126046746: tubulin alpha-1A chain isoform X1 [K07374]
  126046761: tubulin alpha-1C chain-like [K07374]
  TUBB (126034952): tubulin beta chain [K07375]
  TUBB3 (126040230): tubulin beta-3 chain [K07375]
  TUBB1 (126045340): tubulin beta-1 chain isoform X1 [K07375]
  RAC2 (126047710): ras-related C3 botulinum toxin substrate 2 [K07860]
  RAB27A (126043881): Ras-related protein Rab-27A [K07885]
  RAB27B (126035612): Ras-related protein Rab-27B [K07886]
  RAB5A (126037936): ras-related protein Rab-5A [K07887]
  RAB5B (126046467): ras-related protein Rab-5B [K07888]
  RAB5C (126038680): ras-related protein Rab-5C [K07889]
  RAB7A (126049642): ras-related protein Rab-7a [K07897; EC 3.6.5.2]
  RAB7B (126052109): ras-related protein Rab-7b isoform X1 [K07898]
  CYBA (126040224): cytochrome b-245, alpha polypeptide [K08009]
  NCF2 (126041593): neutrophil cytosolic factor 2 [K08010]
  NCF1 (126039820): neutrophil cytosolic factor 1 [K08011]
  NCF4 (126047685): neutrophil cytosolic factor 4 [K08012]
  CANX (126050922): calnexin [K08054]
  CALR3 (126041626): calreticulin-3 [K08057]
  CALR (126042840): calreticulin [K08057]
  PIK3R4 (126045547): phosphoinositide 3-kinase regulatory subunit 4 [K08333; EC 2.7.11.1]
  BECN1 (126038595): beclin [K08334]
  ATG12 (126036195): ubiquitin-like protein ATG12 [K08336]
  ATG7 (126049791): ubiquitin-like modifier-activating enzyme ATG7 isoform X1 [K08337]
  ATG5 (126046110): autophagy protein 5 isoform X1 [K08339]
  GABARAP (126034646): gamma-aminobutyric acid receptor-associated protein [K08341]
  GABARAPL2 (126040417): gamma-aminobutyric acid receptor-associated protein-like 2 [K08341]
  126047768: gamma-aminobutyric acid receptor-associated protein-like 1 [K08341]
  ATG4B (126039979): cysteine protease ATG4B isoform X1 [K08342; EC 3.4.22.-]
  ATG4C (126041511): cysteine protease ATG4C isoform X1 [K08342; EC 3.4.22.-]
  ATG4A (126050027): cysteine protease ATG4A [K08342; EC 3.4.22.-]
  ATG3 (126049121): LOW QUALITY PROTEIN: ubiquitin-like-conjugating enzyme ATG3 [K08343]
  STX7 (126038982): syntaxin 7 [K08488]
  STX18 (126035795): syntaxin 18 [K08492]
  SNAP23 (126049229): synaptosomal-associated protein 23 [K08508]
  VAMP7 (126050035): vesicle-associated membrane protein 7 [K08515]
  SEC22B (126042073): vesicle transport protein SEC22 [K08517]
  SEC61B (126051360): protein transport protein SEC61 subunit beta [K09481]
  COLEC12 (126050837): collectin sub-family member 12 [K10062]
  M6PR (126047841): cation-dependent mannose-6-phosphate receptor [K10089]
  126052505: ficolin [K10104]
  126040338: toll-like receptor 2 [K10159]
  126044629: toll-like receptor 2 type-1 [K10159]
  TLR2 (126044630): toll-like receptor 2 [K10159]
  TLR4 (126052181): toll-like receptor 4 [K10160]
  126052273: toll-like receptor 6 [K10169]
  DYNC1H1 (126050753): dynein cytoplasmic 1 heavy chain [K10413]
  DYNC2H1 (126048348): dynein cytoplasmic 2 heavy chain [K10414]
  DYNC1I1 (126037909): cytoplasmic dynein 1 intermediate chain 1 isoform X1 [K10415]
  DYNC2LI1 (126052745): dynein cytoplasmic 2 light intermediate chain [K10417]
  DYNLL2 (126039494): dynein light chain 2, cytoplasmic isoform X1 [K10418]
  DYNLRB2 (126040651): dynein light chain roadblock-type 2 [K10419]
  DYNLT3 (126053310): dynein light chain Tctex-type 3 [K10420]
  126046696: dynactin subunit 2-like [K10424]
  126046697: uncharacterized protein LOC126046697 [K10424]
  126046744: dynactin subunit 2-like isoform X1 [K10424]
  DCTN3 (126036198): dynactin 3 [K10425]
  DCTN4 (126050963): dynactin 4 [K10426]
  DCTN5 (126034088): dynactin 5 [K10427]
  DCTN6 (126044946): dynactin 6 [K10428]
  126043187: microtubule-associated proteins 1A/1B light chain 3C-like [K10435]
  MAP1LC3C (126051470): microtubule-associated proteins 1A/1B light chain 3C [K10435]
  126039372: eosinophil peroxidase-like [K10789; EC 1.11.2.2]
  126039769: eosinophil peroxidase-like isoform X1 [K10789; EC 1.11.2.2]
  ANPEP (126043762): aminopeptidase N isoform X1 [K11140; EC 3.4.11.2]
  HGS (126043442): hepatocyte growth factor-regulated tyrosine kinase substrate [K12182]
  EEA1 (126034373): early endosome antigen 1 [K12478]
  NOS1 (126041320): nitric oxide synthase, brain [K13240; EC 1.14.13.39]
  STX4 (126037080): syntaxin 4 [K13502]
  126039429: vesicle-associated membrane protein 2 [K13504]
  VAMP3 (126042919): vesicle-associated membrane protein 3 [K13505]
  STX12 (126046873): syntaxin 12/13 [K13813]
  RILP (126039235): Rab-interacting lysosomal protein [K13883]
  MARCO (126044763): macrophage receptor with collagenous structure [K13884]
  SCARB1 (126040345): scavenger receptor class B, member 1 [K13885]
  ACTR1A (126042903): centractin [K16575]
  ACTR10 (126050432): actin-related protein 10 [K16576]
  THBS1 (126049295): thrombospondin-1 [K16857]
  ATG16L1 (126039190): autophagy-related protein 16-1 [K17890]
  RUBCN (126039438): run domain Beclin-1 interacting and cysteine-rich containing protein [K19330]
  RABGEF1 (126039878): Rab5 GDP/GTP exchange factor [K20131]
  VPS11 (126038825): vacuolar protein sorting-associated protein 11 homolog [K20179]
  VPS16 (126051660): vacuolar protein sorting-associated protein 16 homolog [K20180]
  VPS18 (126049499): vacuolar protein sorting-associated protein 18 homolog [K20181]
  VPS33A (126040959): vacuolar protein sorting-associated protein 33A isoform X1 [K20182]
  VPS39 (126049147): vam6/Vps39-like protein isoform X1 [K20183]
  VPS41 (126045390): vacuolar protein sorting-associated protein 41 homolog isoform X1 [K20184]
  UVRAG (126048142): UV radiation resistance-associated gene protein [K21249]
  CYBB (126053244): NADPH oxidase 2 [K21421; EC 1.-.-.-]
  HVCN1 (126040923): voltage-gated hydrogen channel 1 [K22644]
  DNM2 (126043049): dynamin-2 isoform X1 [K23484; EC 3.6.5.5]
  126050781: T-cell immunoglobulin and mucin domain-containing protein 4-like [K26936]
  CCZ1 (126034008): vacuolar fusion protein CCZ1, animal type [K27045]
  GAPVD1 (126051858): GTPase-activating protein and VPS9 domain-containing protein 1 [K27566]
